A KEGG organism pathway
Organism: Sulfurihydrogenibium sp. YO3AOP1 (Prokaryotes > Bacteria > Aquificota > Sulfurihydrogenibium)
Genes are placed on KEGG's reference pathway by orthology. The organism may not use every step.

## Reaction sequence 1 (genes listed for only part of it)
1. 5-Phospho-alpha-D-ribose 1-diphosphate <=> 1-(5-Phospho-D-ribosyl)-ATP. 1-(5-Phospho-D-ribosyl)-ATP + Diphosphate <=> ATP + 5-Phospho-alpha-D-ribose 1-diphosphate (R01071, EC 2.4.2.17). Catalysed by ATP phosphoribosyltransferase: SYO3AOP1_0550; ATP phosphoribosyltransferase regulatory subunit: SYO3AOP1_1502.
2. 1-(5-Phospho-D-ribosyl)-ATP => Phosphoribosyl-AMP. 1-(5-Phospho-D-ribosyl)-ATP + H2O <=> Phosphoribosyl-AMP + Diphosphate (R04035, EC 3.6.1.31). Catalysed by phosphoribosyl-AMP cyclohydrolase / phosphoribosyl-ATP pyrophosphohydrolase: SYO3AOP1_1236.
3. Phosphoribosyl-AMP => 5-(5-Phospho-D-ribosylaminoformimino)-1-(5-phosphoribosyl)-imidazole-4-carboxamide. Phosphoribosyl-AMP + H2O <=> 5-(5-Phospho-D-ribosylaminoformimino)-1-(5-phosphoribosyl)-imidazole-4-carboxamide (R04037, EC 3.5.4.19). Catalysed by phosphoribosyl-AMP cyclohydrolase / phosphoribosyl-ATP pyrophosphohydrolase: SYO3AOP1_1236.
4. 5-(5-Phospho-D-ribosylaminoformimino)-1-(5-phosphoribosyl)-imidazole-4-carboxamide <=> N-(5'-Phospho-D-1'-ribulosylformimino)-5-amino-1-(5''-phospho-D-ribosyl)-4-imidazolecarboxamide (R04640, EC 5.3.1.16). Catalysed by phosphoribosylformimino-5-aminoimidazole carboxamide ribotide isomerase: SYO3AOP1_1665.
5. N-(5'-Phospho-D-1'-ribulosylformimino)-5-amino-1-(5''-phospho-D-ribosyl)-4-imidazolecarboxamide => D-erythro-1-(Imidazol-4-yl)glycerol 3-phosphate. N-(5'-Phospho-D-1'-ribulosylformimino)-5-amino-1-(5''-phospho-D-ribosyl)-4-imidazolecarboxamide + L-Glutamine <=> D-erythro-1-(Imidazol-4-yl)glycerol 3-phosphate + 1-(5'-Phosphoribosyl)-5-amino-4-imidazolecarboxamide + L-Glutamate (R04558, EC 4.3.2.10). Catalysed by imidazole glycerol-phosphate synthase subunit HisF: SYO3AOP1_1032; imidazole glycerol-phosphate synthase subunit HisH: SYO3AOP1_0318.
6. D-erythro-1-(Imidazol-4-yl)glycerol 3-phosphate => 3-(Imidazol-4-yl)-2-oxopropyl phosphate. D-erythro-1-(Imidazol-4-yl)glycerol 3-phosphate <=> 3-(Imidazol-4-yl)-2-oxopropyl phosphate + H2O (R03457, EC 4.2.1.19). Catalysed by imidazoleglycerol-phosphate dehydratase: SYO3AOP1_1255.
7. 3-(Imidazol-4-yl)-2-oxopropyl phosphate <=> L-Histidinol phosphate. L-Histidinol phosphate + 2-Oxoglutarate <=> 3-(Imidazol-4-yl)-2-oxopropyl phosphate + L-Glutamate (R03243, EC 2.6.1.9). Catalysed by histidinol-phosphate aminotransferase: SYO3AOP1_1771.
8. L-Histidinol phosphate => L-Histidinol. Reaction R03013. No gene is listed for this step.
9. L-Histidinol => L-Histidinal. L-Histidinol + NAD+ <=> L-Histidinal + NADH + H+ (R03012, EC 1.1.1.23). Catalysed by histidinol dehydrogenase: SYO3AOP1_1125.
10. L-Histidinal => L-Histidine. L-Histidinal + H2O + NAD+ <=> L-Histidine + NADH + H+ (R01163, EC 1.1.1.23). Catalysed by histidinol dehydrogenase: SYO3AOP1_1125.

Name of this pathway: Histidine metabolism - Sulfurihydrogenibium sp. YO3AOP1
KEGG pathway sul00340
Class: Metabolism > Amino acid metabolism
